Organism: Allochromatium palmeri. Proteins placed by automatic annotation (unreviewed entries).

Member: magnesium chelatase (EC 6.6.1.1). Genes: GJ668_16325 (A0A6N8EEH7), bchI (GJ668_16330, A0A6N8EIV2)
  protoporphyrin IX + Mg(2+) + ATP + H2O = Mg-protoporphyrin IX + ADP + phosphate + 3 H(+) [RHEA:13961]
Member: chlorophyllide a reductase (EC 1.3.7.15). Genes: bchZ (GJ668_13700, A0A6N8EGE8)
  3-deacetyl-3-vinylbacteriochlorophyllide a + 2 oxidized [2Fe-2S]-[ferredoxin] + ADP + phosphate = chlorophyllide a + 2 reduced [2Fe-2S]-[ferredoxin] + ATP + H2O + H(+) [RHEA:37051]
  bacteriochlorophyllide a + 2 oxidized [2Fe-2S]-[ferredoxin] + ADP + phosphate = 3-acetyl-3-devinylchlorophyllide a + 2 reduced [2Fe-2S]-[ferredoxin] + ATP + H2O + H(+) [RHEA:48944]
  3-deacetyl-3-(1-hydroxyethyl)bacteriochlorophyllide a + 2 oxidized [2Fe-2S]-[ferredoxin] + ADP + phosphate = 3-devinyl-3-(1-hydroxyethyl)chlorophyllide a + 2 reduced [2Fe-2S]-[ferredoxin] + ATP + H2O + H(+) [RHEA:48948]
Other members. Genes: bchY (GJ668_13650, A0A6N8EGX0)

Pathway: bacteriochlorophyll biosynthesis (porphyrin-containing compound metabolism) in Allochromatium palmeri.
